MapMan bin: Protein biosynthesis > ribosome biogenesis > rRNA biosynthesis > post-transcriptional rRNA modification
Species: Cenchrus purpureus
Database: MapMan bin assignment (PLAZA 5.0)
Identifier: 17.1.1.2
Parent bin: Protein biosynthesis > ribosome biogenesis > rRNA biosynthesis
Child terms with annotated genes: Protein biosynthesis > ribosome biogenesis > rRNA biosynthesis > post-transcriptional rRNA modification > methylation (26); Protein biosynthesis > ribosome biogenesis > rRNA biosynthesis > post-transcriptional rRNA modification > pseudouridylation (13)

Protein biosynthesis > ribosome biogenesis > rRNA biosynthesis > post-transcriptional rRNA modification > methylation (26):
- GWHGAORA045231
- GWHGAORA048993
- GWHGAORA055981
- GWHGAORA027544
- GWHGAORA031204
- GWHGAORA049857
- GWHGAORA006485
- GWHGAORA015546
- GWHGAORA055971
- GWHGAORA042052
- GWHGAORA027553
- GWHGAORA055970
- GWHGAORA055264
- GWHGAORA025645
- GWHGAORA026892
- GWHGAORA055249
- GWHGAORA061220
- GWHGAORA055955
- GWHGAORA005872
- GWHGAORA060890
- GWHGAORA015098
- GWHGAORA058500
- GWHGAORA058106
- GWHGAORA032920
- GWHGAORA006979
- GWHGAORA058557

Protein biosynthesis > ribosome biogenesis > rRNA biosynthesis > post-transcriptional rRNA modification > pseudouridylation (13):
- GWHGAORA003491
- GWHGAORA054531
- GWHGAORA041834
- GWHGAORA059868
- GWHGAORA019979
- GWHGAORA038462
- GWHGAORA049700
- GWHGAORA033135
- GWHGAORA050588
- GWHGAORA003483
- GWHGAORA026268
- GWHGAORA059837
- GWHGAORA001435
